Vitamin B12 metabolism in Alistipes indistinctus YIT 12060
Subsystem of AGORA2 Alistipes indistinctus YIT 12060, a genome-scale metabolic model of Alistipes indistinctus YIT 12060, version 2.01. It holds 7 reactions and 6 genes.

1. Cobinamide adenyltransferase (CBIAT), EC 2.5.1.17
   ATP + Cobinamide + H+ <-> Adenosyl cobinamide + triphosphate(5-)  (cytosol)
   Genes: g.27472.CDS.1307 or g.27472.CDS.330

2. Adenosyl cobinamide kinase (ADOCBIK), EC 2.7.1.156
   Adenosyl cobinamide + ATP -> Adenosyl cobinamide phosphate + ADP + H+  (cytosol)

3. Adenosyl cobinamide phosphate guanyltransferase (ACBIPGT), EC 2.7.1.156
   Adenosyl cobinamide phosphate + GTP + H+ -> Adenosine-GDP-cobinamide + Diphosphate  (cytosol)

4. Adenosylcobalamin 5-phosphate synthase (ADOCBLS), EC 3.1.3.73
   Adenosine-GDP-cobinamide + N1-(alpha-D-ribosyl)-5,6-dimethylbenzimidazole -> Adenosylcobalamin + GMP + H+  (cytosol)

5. cob(II)yrinic acid a,c-diamide reductase (CYRDAR), EC 1.16.8.1
   2 Cob(II)yrinate a,c diamide + NADH -> 2 Cob(I)yrinate a,c diamide + H+ + NAD+  (cytosol)
   Genes: 742725.3.peg.1820 or 742725.3.peg.629

6. cob(I)yrinic acid a,c-diamide adenosyltransferase (CYRDAAT), EC 2.5.1.17
   ATP + Cob(I)yrinate a,c diamide + H+ -> Adenosyl cobyrinate diamide + triphosphate(5-)  (cytosol)
   Genes: 742725.3.1820_31.peg or 742725.3.629_29.peg

7. alpha-ribazole 5-phosphate phosphatase (RZ5PP), EC 3.1.3.-
   N1-(5-Phospho-alpha-D-ribosyl)-5,6-dimethylbenzimidazole + H2O -> phosphate + N1-(alpha-D-ribosyl)-5,6-dimethylbenzimidazole  (cytosol)

Genes: g.27472.CDS.1307, g.27472.CDS.330, 742725.3.1820_31.peg, 742725.3.629_29.peg, 742725.3.peg.1820, 742725.3.peg.629